MapMan bin: Lipid metabolism > fatty acid biosynthesis > acetyl-CoA generation > plastidial pyruvate dehydrogenase complex > E1 pyruvate dehydrogenase subcomplex
Species: Lonicera japonica
Database: MapMan bin assignment (PLAZA 5.0)
Identifier: 5.1.2.2.1
Parent bin: Lipid metabolism > fatty acid biosynthesis > acetyl-CoA generation > plastidial pyruvate dehydrogenase complex
Child terms with annotated genes: Lipid metabolism > fatty acid biosynthesis > acetyl-CoA generation > plastidial pyruvate dehydrogenase complex > E1 pyruvate dehydrogenase subcomplex > subunit alpha (1); Lipid metabolism > fatty acid biosynthesis > acetyl-CoA generation > plastidial pyruvate dehydrogenase complex > E1 pyruvate dehydrogenase subcomplex > subunit beta (2)

Lipid metabolism > fatty acid biosynthesis > acetyl-CoA generation > plastidial pyruvate dehydrogenase complex > E1 pyruvate dehydrogenase subcomplex > subunit alpha (1):
Lj2A152G22

Lipid metabolism > fatty acid biosynthesis > acetyl-CoA generation > plastidial pyruvate dehydrogenase complex > E1 pyruvate dehydrogenase subcomplex > subunit beta (2):
- Lj9P196T8
- Lj2P303T12
